DNA replication in Spelaeicoccus albus

Class: Genetic information processing. Proteins placed by automatic annotation (unreviewed entries).

Member: ribonucleoside-diphosphate reductase (EC 1.17.4.1). Genes: BJY26_003551 (A0A7Z0IJ72), BJY26_003552 (A0A7Z0IJB5)
  a 2'-deoxyribonucleoside 5'-diphosphate + [thioredoxin]-disulfide + H2O = a ribonucleoside 5'-diphosphate + [thioredoxin]-dithiol [RHEA:23252]
